Arginine and proline metabolism in unclassified Christensenellaceae-Catabacteriaceae (metagenomic species pangenome msp_0622)
Subsystem of Gut microbiome atlas model msp_0622, a genome-scale metabolic model of unclassified Christensenellaceae-Catabacteriaceae (metagenomic species pangenome msp_0622). It holds 20 reactions.
The model file names no subsystems; reactions are grouped by the subsystem or pathway that their identifiers have in BiGG, VMH, KEGG or MetaCyc, so a group may be only a fragment of its pathway.

1. N2-Acetyl-L-ornithine amidohydrolase (rxn00469), EC 3.5.1.14, 3.5.1.16
   H2O + N-Acetylornithine => Acetate + Ornithine  (cytosol)

2. L-Ornithine carboxy-lyase (rxn00470), EC 4.1.1.17
   Ornithine + H+ => CO2 + Putrescine  (cytosol)

3. Acetyl-CoA:alkane-alpha,omega-diamine N-acetyltransferase (rxn00855), EC 2.3.1.57
   Acetyl-CoA + Putrescine => CoA + H+ + N-Acetylputrescine  (cytosol)

4. putrescine:2-oxoglutarate aminotransferase (rxn00856), EC 2.6.1.29, 2.6.1.82
   2-Oxoglutarate + Putrescine <=> L-Glutamate + 4-Aminobutanal  (cytosol)

5. ATP:L-glutamate 5-phosphotransferase (rxn00179), EC 2.7.2.11
   ATP + L-Glutamate + H+ <=> ADP + L-Glutamyl 5-phosphate  (cytosol)

6. L-Glutamate-5-semialdehyde:NADP+ 5-oxidoreductase (phosphorylationg) (rxn02373), EC 1.2.1.41
   NADP + Phosphate + L-Glutamate5-semialdehyde <=> NADPH + L-Glutamyl 5-phosphate  (cytosol)

7. Acetyl-CoA:L-glutamate N-acetyltransferase (rxn00192), EC 2.3.1.1
   Acetyl-CoA + L-Glutamate => CoA + H+ + N-Acetyl-L-glutamate  (cytosol)

8. ATP:N-acetyl-L-glutamate 5-phosphotransferase (rxn01917), EC 2.7.2.8
   ATP + H+ + N-Acetyl-L-glutamate <=> ADP + n-acetylglutamyl-phosphate  (cytosol)

9. N-Acetyl-L-glutamate-5-semialdehyde:NADP+ 5-oxidoreductase (rxn02465), EC 1.2.1.38
   NADP + Phosphate + 2-Acetamido-5-oxopentanoate <=> NADPH + n-acetylglutamyl-phosphate  (cytosol)

10. N2-Acetyl-L-ornithine:2-oxoglutarate aminotransferase (rxn01637), EC 2.6.1.11
   2-Oxoglutarate + N-Acetylornithine <=> L-Glutamate + 2-Acetamido-5-oxopentanoate  (cytosol)

11. 4-Aminobutyraldehyde:NAD+ oxidoreductase (rxn01459), EC 1.2.1.3
   H2O + NADP + 4-Aminobutanal => NADPH + 2 H+ + GABA  (cytosol)

12. 4-aminobutanal:NAD+ 1-oxidoreductase (rxn01851), EC 1.2.1.19, 1.2.1.3
   H2O + NAD + 4-Aminobutanal => NADH + 2 H+ + GABA  (cytosol)

13. Carbamoyl-phosphate:L-ornithine carbamoyltransferase (rxn01019), EC 2.1.3.3
   Ornithine + Carbamoylphosphate => Phosphate + 2 H+ + Citrulline  (cytosol)

14. L-Proline:NAD+ 5-oxidoreductase (rxn00929), EC 1.5.1.2
   NAD + L-Proline <=> NADH + H+ + 1-Pyrroline-5-carboxylate  (cytosol)

15. L-Proline:NADP+ 5-oxidoreductase (rxn00931), EC 1.5.1.2
   NADP + L-Proline <=> NADPH + H+ + 1-Pyrroline-5-carboxylate  (cytosol)

16. trans-4-Hydroxy-L-proline:NAD+ 5-oxidoreductase (rxn02356), EC 1.5.1.2, 1.5.1.12
   NAD + trans-4-Hydroxy-L-proline <=> NADH + H+ + 3-Hydroxy-L-1-pyrroline-5-carboxylate  (cytosol)

17. trans-4-Hydroxy-L-proline:NADP+ 5-oxidoreductase (rxn02358), EC 1.5.1.2, 1.5.1.12
   NADP + trans-4-Hydroxy-L-proline <=> NADPH + H+ + 3-Hydroxy-L-1-pyrroline-5-carboxylate  (cytosol)

18. N4-Acetylaminobutanal:NAD+ oxidoreductase (rxn03423), EC 1.2.1.3
   H2O + NAD + N4-Acetylaminobutanal => NADH + 2 H+ + 4-Acetamidobutanoate  (cytosol)

19. D-Aspartate:2-oxoglutarate aminotransferase (rxn03426), EC 2.6.1.21
   D-Aspartate + 4-Hydroxy-2-oxoglutarate <=> Oxaloacetate + 4-Hydroxy-L-glutamate  (cytosol)

20. L-arginine:pyruvate aminotransferase (rxn11731), EC 2.6.1.84
   Pyruvate + L-Arginine <=> L-Alanine + 2-Oxo-5-guanidinopentanoate  (cytosol)